Organism: Lonicera japonica
Source: MapMan bin assignment (PLAZA 5.0)

Genes assigned to this bin (1):
- Lj2A1237G139

MapMan bin: Protein biosynthesis > organelle machinery > plastidial ribosome > large ribosomal subunit proteome > component psRPL2
Identifier: 17.7.2.1.2
Parent bin: Protein biosynthesis > organelle machinery > plastidial ribosome > large ribosomal subunit proteome
